Organism: Selaginella moellendorffii
Source: MapMan bin assignment (PLAZA 5.0)

Genes assigned to this bin (5):
SMO265G0017, SMO143G0080, SMO143G0244, SMO141G0217, SMO367G0507

MapMan bin: Cell wall organisation > hemicellulose > heteromannan > modification and degradation > endo-beta-1,4-mannanase
Identifier: 21.2.3.2.2
Parent bin: Cell wall organisation > hemicellulose > heteromannan > modification and degradation
